A KEGG organism pathway
Organism: Halobellus limi (Prokaryotes > Archaea > Methanobacteriota > Halobellus)
Derived from the reference map by orthology, which does not show that the pathway is active here.

## Reactions
- Starch => D-Glucose 1-phosphate. Starch + Orthophosphate <=> Amylose + D-Glucose 1-phosphate (R02111, EC 2.4.1.1). Catalysed by 4-alpha-glucanotransferase: malQ (DV707_13235).
- D-Glucose 1-phosphate <=> D-Glucose 6-phosphate (R08639, EC 5.4.2.2). Catalysed by phosphomannomutase / phosphoglucomutase: glmM (DV707_01020).
- D-Glucose => D-Glucose 6-phosphate. ATP + D-Glucose <=> ADP + D-Glucose 6-phosphate (R00299, EC 2.7.1.2). Catalysed by glucokinase: DV707_01980.
- D-Glucose 6-phosphate <=> D-Fructose 6-phosphate (R00771, EC 5.3.1.9). Catalysed by glucose-6-phosphate isomerase: DV707_02200.
- Starch => D-Glucose. Starch + H2O <=> D-Glucose + Starch (R01790, EC 3.2.1.3). Catalysed by glucoamylase: DV707_09930.
- Starch <=> Dextrin + Maltose (R02112, EC 3.2.1.133). Catalysed by cyclomaltodextrinase / maltogenic alpha-amylase / neopullulanase: DV707_09090.
- Maltose => D-Glucose + Amylose. Amylose + n D-Glucose <=> n Maltose (R05196, EC 2.4.1.25). Catalysed by 4-alpha-glucanotransferase: malQ.
- Dextrin => D-Glucose. Dextrin + H2O <=> D-Glucose + Dextrin (R01791, EC 3.2.1.10, 3.2.1.3). Catalysed by glucoamylase: DV707_09930; oligo-1,6-glucosidase: DV707_08085, DV707_12370, DV707_13520.
- Cyclomaltodextrin => Maltodextrin. Cyclomaltodextrin + H2O <=> Maltodextrin (R03122, EC 3.2.1.54). Catalysed by cyclomaltodextrinase / maltogenic alpha-amylase / neopullulanase: DV707_09090.
- Maltodextrin => Maltose. Maltodextrin + H2O <=> Maltose (R11262, EC 3.2.1.133). Catalysed by cyclomaltodextrinase / maltogenic alpha-amylase / neopullulanase: DV707_09090.
- Sucrose => D-Glucose + D-Fructose. Sucrose + H2O <=> D-Fructose + D-Glucose (R00801, EC 3.2.1.10, 3.2.1.26). Catalysed by oligo-1,6-glucosidase: DV707_08085, DV707_12370, DV707_13520; beta-fructofuranosidase: DV707_13525.
- D-Fructose => D-Fructose 6-phosphate. ATP + D-Fructose <=> ADP + D-Fructose 6-phosphate (R00760, EC 2.7.1.4). Catalysed by fructokinase: DV707_15150.
- Sucrose 6-phosphate => D-Fructose + D-Glucose 6-phosphate. Sucrose 6-phosphate + H2O <=> D-Fructose + D-Glucose 6-phosphate (R03921, EC 3.2.1.26). Catalysed by beta-fructofuranosidase: DV707_13525.
- Isomaltose => D-Glucose. Isomaltose + H2O <=> alpha-D-Glucose + D-Glucose (R01718, EC 3.2.1.10). Catalysed by oligo-1,6-glucosidase: DV707_08085, DV707_12370, DV707_13520.
- Sucrose => Levan + D-Glucose. D-Glucose + Levan <=> Sucrose + Levan (R05140, EC 2.4.1.10). Catalysed by levansucrase: DV707_13530.

The pathway described above: Starch and sucrose metabolism - Halobellus limi
KEGG pathway hlm00500
Class: Metabolism > Carbohydrate metabolism
